MapMan bin: Amino acid metabolism > biosynthesis > aspartate family > aspartate-derived amino acids > threonine > threonine synthase
Species: Fragaria vesca
Database: MapMan bin assignment (PLAZA 5.0)
Identifier: 4.1.2.2.7.1
Parent bin: Amino acid metabolism > biosynthesis > aspartate family > aspartate-derived amino acids > threonine

Genes assigned to this bin (3):
- FvH4_1g08110
- FvH4_4g03760
- FvH4_6g34290
